UMP biosynthesis via de novo pathway in Aquirufa antheringensis

Class: Pyrimidine metabolism. Proteins placed by automatic annotation (unreviewed entries).

Sub-pathway: (S)-dihydroorotate from bicarbonate
Step 1 of 3: carbamoyl-phosphate synthase (glutamine-hydrolyzing) (EC 6.3.5.5); glutaminase (EC 3.5.1.2). Genes: carA (EWU20_02545, A0A4Q9BJD1)
  hydrogencarbonate + L-glutamine + 2 ATP + H2O = carbamoyl phosphate + L-glutamate + 2 ADP + phosphate + 2 H(+) [RHEA:18633]
  L-glutamine + H2O = L-glutamate + NH4(+) [RHEA:15889]
Step 2 of 3: aspartate carbamoyltransferase (EC 2.1.3.2). Genes: pyrB (EWU20_10700, A0A4Q9BAM9)
  carbamoyl phosphate + L-aspartate = N-carbamoyl-L-aspartate + phosphate + H(+) [RHEA:20013]

Sub-pathway: orotate from (S)-dihydroorotate (quinone route)
Step 1 of 1: dihydroorotate dehydrogenase (quinone) (EC 1.3.5.2). Genes: pyrD (EWU20_05745, A0A4Q9BF41)
  (S)-dihydroorotate + a quinone = orotate + a quinol [RHEA:30187]

Sub-pathway: UMP from orotate
Step 1 of 2: orotate phosphoribosyltransferase (EC 2.4.2.10). Genes: pyrE (EWU20_06745, A0A4Q9BBZ7)
  orotidine 5'-phosphate + diphosphate = orotate + 5-phospho-alpha-D-ribose 1-diphosphate [RHEA:10380]
Step 2 of 2: orotidine-5'-phosphate decarboxylase (EC 4.1.1.23). Genes: pyrF (EWU20_10685, A0A4Q9B8K7)
  orotidine 5'-phosphate + H(+) = UMP + CO2 [RHEA:11596]
